D430019H16Rik
Organism: Mus musculus (translated from human by orthology)
Evidence: text mining, prediction, high-throughput screens or automatic expansion of pathway diagrams; not curated as such by hand
Identifier: J3QPM6

Text-mined or predicted regulation:
1. Transcription factors without a cited paper, each regulates transcription of D430019H16Rik: Cebpa, Ctcf, Foxa1, Foxp1, Gata3, Hnf4a, Prdm14, Stat1, Tfap2c, Znf263 [PAZAR, DoRothEA confidence D]; Egr1 [JASPAR, PAZAR, DoRothEA confidence C]; Esr1 [JASPAR, PAZAR, ReMap, DoRothEA confidence D]; Esr2, Nr5a2, Zfp273, Zfp457, Zfp58, Zfp595, Zfp708, Zfp738, Zfp85, Znf728 [ReMap, DoRothEA confidence D]